One subsystem of EMBL GEMs Arthrobacter woluwensis DSM 10495, a genome-scale metabolic model of Arthrobacter woluwensis DSM 10495: 8 reactions and 7 genes.
The model file names no subsystems; reactions are grouped by the subsystem or pathway that their identifiers have in BiGG, VMH, KEGG or MetaCyc, so a group may be only a fragment of its pathway.

1. 4 hydroxyphenylacetate 3 monooxygenase FADH2, EC 1.14.14.9
   FADH2 + O2 + 4-Hydroxyphenylacetate -> FAD + H2O + 3-4-Dihydroxyphenylacetate  (cytosol)
   Genes: WP_066210500.1

2. 3 4 dihydroxyphenylacetate 2 3 dioxygenase, EC 1.13.11.15
   O2 + 3-4-Dihydroxyphenylacetate -> H+ + 2-Hydroxy-5-carboxymethylmuconate-Semialdehyde  (cytosol)

3. 4 carboxy 2 hydroxymuconate 6 semialdehyde dehydrogenase, EC 1.2.1.60
   H2O + NAD+ + 2-Hydroxy-5-carboxymethylmuconate-Semialdehyde -> 2 H+ + NADH + 5-Carboxymethyl-2-hydroxymuconate  (cytosol)
   Genes: WP_066211288.1 or WP_066215113.1

4. 5 carboxymethyl 2 hydroxymuconate delta isomerase, EC 5.3.3.10
   5-Carboxymethyl-2-hydroxymuconate -> 5-Carboxy-2-oxohept-3-enedioate  (cytosol)

5. 5 carboxy 2 oxohept 3 enedioate decarboxylation
   H+ + 5-Carboxy-2-oxohept-3-enedioate -> CO2 + 2-Hydroxyhepta-2-4-dienedioate  (cytosol)
   Genes: WP_066210797.1 or WP_066217058.1

6. 2hh24dd hydratase
   H2O + 2-Hydroxyhepta-2-4-dienedioate -> 4-Hydroxy-2-ketopimelate  (cytosol)
   Genes: WP_066211292.1

7. 4h2kpi Lyase, EC 4.1.2.52
   4-Hydroxy-2-ketopimelate -> Pyruvate + Succinic semialdehyde  (cytosol)
   Genes: WP_066211293.1

8. 4 hydroxyphenylacetate 3 monooxygenase nadh, EC 1.14.14.9
   H+ + NADH + O2 + 4-Hydroxyphenylacetate -> H2O + NAD+ + 3-4-Dihydroxyphenylacetate  (cytosol)
   Genes: WP_066210500.1

Genes: WP_066211292.1, WP_066211293.1, WP_066210500.1, WP_066211288.1, WP_066215113.1, WP_066210797.1, WP_066217058.1

Subsystem: 4 hydroxyphenylacetate catabolism